Protein lipoylation via endogenous pathway in Actinomyces howellii

Class: Protein modification. Proteins placed by automatic annotation (unreviewed entries).

Sub-pathway: protein N(6)-(lipoyl)lysine from octanoyl-[acyl-carrier-protein]
Step 1 of 2: lipoyl(octanoyl) transferase (EC 2.3.1.181). Genes: lipB (NCTC11636_00236, A0A448HE45)
  octanoyl-[ACP] + L-lysyl-[protein] = N(6)-octanoyl-L-lysyl-[protein] + holo-[ACP] + H(+) [RHEA:17665]
Step 2 of 2: lipoyl synthase (EC 2.8.1.8). Genes: lipA (NCTC11636_00235, A0A3S4T8A8)
  [[Fe-S] cluster scaffold protein carrying a second [4Fe-4S](2+) cluster] + N(6)-octanoyl-L-lysyl-[protein] + 2 oxidized [2Fe-2S]-[ferredoxin] + 2 S-adenosyl-L-methionine + 4 H(+) = [[Fe-S] cluster scaffold protein] + N(6)-[(R)-dihydrolipoyl]-L-lysyl-[protein] + 4 Fe(3+) + 2 hydrogen sulfide + 2 5'-deoxyadenosine + 2 L-methionine + 2 reduced [2Fe-2S]-[ferredoxin] [RHEA:16585]
